RNA processing > organelle machinery > pre-mRNA splicing > mitochondrial RNA splicing > group-II intron splicing > type-I splicing factor (nMAT1/2)
Vanilla planifolia, MapMan bin assignment (PLAZA 5.0)

Identifier: 16.11.4.2.1.2
Parent bin: RNA processing > organelle machinery > pre-mRNA splicing > mitochondrial RNA splicing > group-II intron splicing

Genes assigned to this bin (2):
- HPP92_002850
- HPP92_007162
